Arginine and proline metabolism in Gardnerella swidsinskii
Subsystem of 2792979.9 (emmamglass/bacterialvaginosis_interactions), a genome-scale metabolic model of Gardnerella swidsinskii. It holds 12 reactions and 10 genes.
The model file names no subsystems; reactions are grouped by the subsystem or pathway that their identifiers have in BiGG, VMH, KEGG or MetaCyc, so a group may be only a fragment of its pathway.
The model names genes by KEGG entries, such as gva:HMPREF0424_0647. These are probably homologs, not this organism's own genes.

1. HPROa (rxn30397_c), EC 1.5.1.2
   trans-4-Hydroxy-L-proline + NAD <=> 3-Hydroxy-L-1-pyrroline-5-carboxylate + NADH + 2 H+  (cytosol)
   Genes: gva:HMPREF0424_0647

2. L-hydroxyproline dehydrogenase (NADP) (rxn30398_c), EC 1.5.1.2
   NADP + trans-4-Hydroxy-L-proline <=> NADPH + 2 H+ + 3-Hydroxy-L-1-pyrroline-5-carboxylate  (cytosol)
   Genes: gva:HMPREF0424_0647

3. Acetyl-Coa:Putrescine N-Acetyltransferase (rxn00855_c), EC 2.3.1.57
   Putrescine + Acetyl-CoA => N-Acetylputrescine + CoA + H+  (cytosol)
   Genes: vmi:AL543_00640

4. 4-Guanidinobutanamide amidohydrolase (rxn38142_c), EC 3.5.1.4
   4-Guanidinobutanamide + H2O => 4-Guanidinobutanoate + NH3  (cytosol)
   Genes: vei:Veis_0353 or lagg:B0E33_10030

5. L-erythro-4-Hydroxyglutamate:2-oxoglutarate aminotransferase (rxn32253_c), EC 2.6.1.1, 2.6.1.23
   (2S,4R)-2-amino-4-hydroxypentanedioate + 2-Oxoglutarate <=> (2R)-2-hydroxy-4-oxopentanedioate + L-Glutamate  (cytosol)
   Genes: gva:HMPREF0424_1220

6. ATP-L-glutamate 5-phosphotransferase (rxn38123_c), EC 2.7.2.11
   ATP + L-Glutamate <=> L-Glutamyl 5-phosphate + ADP  (cytosol)
   Genes: gva:HMPREF0424_1221

7. Glutamate-5-Semialdehyde Dehydrogenase, Glyoxysome (rxn34567_c), EC 1.2.1.41
   NADPH + H+ + L-Glutamyl 5-phosphate => L-Glutamate5-semialdehyde + NADP + Phosphate  (cytosol)
   Genes: gva:HMPREF0424_1018

8. rxn05124 (rxn05124_c), EC 1.4.3.-, 1.4.3.M3
   gamma-L-Glutamylputrescine + H2O + O2 => gamma-glutamyl-gamma-butyraldehyde + H2O2 + NH3  (cytosol)
   Genes: bac:BamMC406_5161

9. L-Ornithine Ammonia-Lyase (Cyclizing; L-Proline-Forming) (rxn00471_c), EC 4.3.1.12
   Ornithine => L-Proline + NH3  (cytosol)
   Genes: car:cauri_1343

10. 1-pyrroline-5-carboxylate reductase (rxn38909_c), EC 1.5.1.2
   L-Proline + NADP <=> 1-Pyrroline-5-carboxylate + NADPH + 2 H+  (cytosol)
   Genes: gva:HMPREF0424_0647

11. 1-pyrroline-5-carboxylate reductase (rxn38910_c), EC 1.5.1.2
   NAD + L-Proline <=> NADH + 2 H+ + 1-Pyrroline-5-carboxylate  (cytosol)
   Genes: gva:HMPREF0424_0647

12. Proline Racemase (rxn00933_c), EC 5.1.1.4
   L-Proline => D-Proline  (cytosol)
   Genes: hdi:HDIA_0807

Genes: gva:HMPREF0424_0647, vmi:AL543_00640, hdi:HDIA_0807, vei:Veis_0353, lagg:B0E33_10030, gva:HMPREF0424_1221, gva:HMPREF0424_1220, gva:HMPREF0424_1018, bac:BamMC406_5161, car:cauri_1343